EMBL GEMs Sediminibacillus albus CGMCC 1 6502: genome-scale metabolic model of Sediminibacillus albus CGMCC 1 6502
Built automatically with CarveMe from the RefSeq genome (Machado et al. 2018, PMID 30192979).

The model has 1474 reactions, 1047 metabolites and 756 genes. Metabolites by compartment: cytosol 736, extracellular space 176, periplasm 135.
The model file names no subsystems; reactions are grouped by the subsystem or pathway that their identifiers have in BiGG, VMH, KEGG or MetaCyc, so a group may be only a fragment of its pathway.

Subsystems (reactions, genes):
- Exchange and demand reactions: 176, 0
- Transport: 101, 100
- Cofactor and Prosthetic Group Biosynthesis: 98, 86
- Cell Envelope Biosynthesis: 94, 33
- Nucleotide Salvage Pathway: 93, 48
- Transport, Inner Membrane: 91, 39
- Alternate Carbon Metabolism: 91, 80
- Glycerophospholipid metabolism: 73, 10
- Transport, Outer Membrane Porin: 59, 2
- Membrane Lipid Metabolism: 42, 19
- Transport, extracellular: 41, 33
- Arginine and proline metabolism: 23, 25
- Methionine Metabolism: 20, 10
- Valine, leucine, and isoleucine metabolism: 19, 17
- Amino acids and related molecules: 19, 17
- Purine and Pyrimidine Biosynthesis: 19, 21
- Tyrosine, Tryptophan, and Phenylalanine Metabolism: 19, 20
- Glycolysis / Gluconeogenesis: 18, 25
- Murein Recycling: 17, 6
- Inorganic Ion Transport and Metabolism: 17, 11
- Reactions with no subsystem: 16, 14
- Citric Acid Cycle: 14, 17
- Carbohydrates and related molecules: 14, 12
- Nucleotides and nucleic acids: 13, 8
- Threonine and Lysine Metabolism: 13, 15
- Transport, Outer Membrane: 12, 2
- Cysteine Metabolism: 12, 12
- Glycine and Serine Metabolism: 10, 11
- Pentose phosphate pathway: 10, 12
- Pyruvate metabolism: 9, 8
- Histidine metabolism: 9, 10
- Membrane Metabolism: 9, 1
- Folate Metabolism: 8, 9
- Oxidative Phosphorylation: 8, 15
- Murein Biosynthesis: 8, 5
- Alanine and Aspartate Metabolism: 7, 8
- Valine, leucine and isoleucine degradation: 7, 8
- Galactose metabolism: 6, 3
- Lipids: 6, 7
- Phosphate and sulfur: 6, 1
- NAD Metabolism: 6, 5
- Sulfur metabolism: 5, 2
- 4 hydroxyphenylacetate catabolism: 4, 1
- Nucleotide Metabolism: 4, 5
- Purine metabolism: 4, 3
- Methylglyoxal Metabolism: 4, 7
- Membrane bioenergetics: 4, 8
- Pyrimidine metabolism: 4, 3
- Glutamate metabolism: 4, 5
- Glyoxylate and dicarboxylate metabolism: 4, 5
- Anaplerotic Reactions: 4, 5
- Tyrosine metabolism: 3, 1
- Fatty Acid Degradation: 3, 8
- Lysine biosynthesis: 3, 3
- Amino Acid Metabolism: 3, 3
- Glycerolipid metabolism: 3, 6
- Starch and sucrose metabolism: 3, 3
- Butanoate metabolism: 3, 4
- Aromatic Compound degradation: 3, 2
- Fatty acid activation: 3, 3
- Fructose and mannose metabolism: 3, 2
- Glyoxylate Metabolism: 3, 2
- Nitrogen metabolism: 3, 0
- 1 2 Propanediol Catabolism: 2, 0
- Vitamins and Cofactor Biosynthesis: 2, 2
- Propanoate metabolism: 2, 5
- Nucleotides: 2, 2
- TCA cycle: 2, 2
- Glycine, serine and threonine metabolism: 2, 3
- Alternate Carbon and Nitrogen source, Amines and Polyamines Metabolism: 2, 2
- Other Amino Acid Metabolism: 2, 2
- Secondary transporters: 2, 1
- Folate biosynthesis: 2, 2
- Riboflavin metabolism: 2, 2
- Polyprenyl Metabolism: 2, 1
- Fatty Acid Metabolism: 2, 0
- Energy Metabolism: 2, 0
- Central Metabolism: 2, 5
- Biomass and maintenance functions: 2, 3
- Xylan Metabolism: 2, 1
- Ubiquinone and other terpenoid-quinone biosynthesis: 1, 1
- Urea cycle and metabolism of amino groups: 1, 1
- Vitamins & Cofactor Biosynthesis: 1, 1
- Alternate Carbon, Butanediol Metabolism: 1, 3
- Pyruvate Met: 1, 1
- Purine metabolism (De novo): 1, 2
- Stickland Reaction: 1, 1
- Redox Metabolism: 1, 1
- Starch metabolism: 1, 1
- Phenylalanine, tyrosine and tryptophan biosynthesis: 1, 2
- Fatty acid synthesis: 1, 0
- One carbon pool by folate: 1, 2
- Glycogen Metabolism: 1, 1
- Glutathione metabolism: 1, 1
- Terpenoid backbone biosynthesis: 1, 1
- Glycine, serine, alanine, and threonine metabolism: 1, 1
- Channel-type facilitator: 1, 6
- Inositol phosphate metabolism: 1, 0
- Photorespiration/Glyoxylate Degredation: 1, 1
- Aromatic Acid Breakdown: 1, 1
- Vitamin B6 metabolism: 1, 0
- Alternate Carbon source: 1, 0
- Pentose and glucuronate interconversions: 1, 1
- PEP-dependent transporter: 1, 0
- Alanine, aspartate and glutamate metabolism: 1, 1
- SUCC transport: 1, 1
- Cofactor and Prosthetic Group Metabolism: 1, 2
- Thiamine metabolism: 1, 1
- Tryptophan metabolism: 1, 1
- Aminosugar metabolism: 1, 2

Biomass reaction Biomass reaction: 0.000215957 10-Formyltetrahydrofolate + 0.497466 L-Alanine + 0.000215957 S-Adenosyl-L-methionine + 0.286451 L-Arginine + 0.233442 L-Asparagine + 0.233442 L-Aspartate + 52.4155 ATP + 0.00504062 Calcium + 0.00504062 Chloride + 0.000557809 Coenzyme A + 9.68419e-05 Co2+ + 0.129292 CTP + 0.000686609 Cu2+ + 0.0886878 L-Cysteine + 0.0253397 DATP + 0.0261638 DCTP + 0.0261638 DGTP + 0.0253397 DTTP + 0.000215957 Flavin adenine dinucleotide oxidized + 0.00650293 Fe2+ + 0.00756142 Fe3+ + 0.254849 L-Glutamine + 0.254849 L-Glutamate + 0.59329 Glycine + 0.208303 GTP + 47.0666 H2O + 0.0917461 L-Histidine + 0.281354 L-Isoleucine + 0.189029 Potassium + 0.436303 L-Leucine + 0.332324 L-Lysine + 0.148832 L-Methionine + 0.00840103 Magnesium + 0.000215957 5,10-Methylenetetrahydrofolate + 0.000669178 Mn2+ + 9.68419e-05 Menaquinol 8 + 0.00177318 Nicotinamide adenine dinucleotide + 0.000432883 Nicotinamide adenine dinucleotide phosphate + 0.179414 L-Phenylalanine + 0.214074 L-Proline + 0.000215957 Pyridoxal 5'-phosphate + 0.000215957 Riboflavin + 0.208977 L-Serine + 0.004201 Sulfate + 0.000215957 5,6,7,8-Tetrahydrofolate + 0.000215957 Thiamine diphosphate + 0.245675 L-Threonine + 0.0550478 L-Tryptophan + 0.133541 L-Tyrosine + 0.0968419 Undecaprenyl-diphospho-N-acetylmuramoyl-(N-acetylglucosamine)-L-ala-D-glu-meso-2,6-diaminopimeloyl-D-ala-D-ala + 0.139553 UTP + 0.409798 L-Valine + 0.000330231 Zinc => 52.2462 ADP + 52.2462 H+ + 52.242 Phosphate + 0.749462 Diphosphate